Organism: Desulfarculus baarsii DSM 2075, genome GCF_000143965.1 (Thermodesulfobacteriota); 3 of 4 orthologous groups of one pathway present.

- SerA, Phosphoglycerate dehydrogenase (COG0111; EC 1.1.1.95): DEBA_RS03615 (WP_013257549.1, 316 aa)
  (2R)-3-phosphoglycerate + NAD(+) = 3-phosphooxypyruvate + NADH + H(+)
- SerB, Phosphoserine phosphatase (COG0560; EC 3.1.3.3): DEBA_RS02795 (WP_245528533.1, 314 aa), DEBA_RS17595 (WP_013257322.1, 245 aa)
  (1) O-phospho-L-serine + H2O = L-serine + phosphate. (2) O-phospho-D-serine + H2O = D-serine + phosphate
- GlyA, Glycine/serine hydroxymethyltransferase (COG0112; EC 2.1.2.1): DEBA_RS15345 (WP_013259861.1, 413 aa)
  (6R)-5,10-methylene-5,6,7,8-tetrahydrofolate + glycine + H2O = (6S)-5,6,7,8-tetrahydrofolate + L-serine
Not found in this genome: SerC (COG1932)

Pathway or system: Serine biosynthesis.
